FOXD2: predicted functional interactions
Reactome functional interaction network. Organism: Homo sapiens.

- FOXD2 has a predicted functional interaction (classifier score) with BARHL1 (0.89), CIC (0.91), FOXD4 (0.97), FOXD4L5 (0.89), FOXD4L6 (0.97), FOXK1 (0.90), FOXK2 (0.90), FOXL1 (0.89), FOXS1 (0.89), NOTO (0.91), POU2AF1 (0.91).